Protein lipoylation via endogenous pathway in Candidatus Doolittlea endobia

Class: Protein modification. Proteins placed by automatic annotation (unreviewed entries).

Sub-pathway: protein N(6)-(lipoyl)lysine from octanoyl-[acyl-carrier-protein]
Step 1 of 2: lipoyl(octanoyl) transferase (EC 2.3.1.181). Genes: lipB (MHIR_DE00515, A0A143WSS2)
  octanoyl-[ACP] + L-lysyl-[protein] = N(6)-octanoyl-L-lysyl-[protein] + holo-[ACP] + H(+) [RHEA:17665]
Step 2 of 2: lipoyl synthase (EC 2.8.1.8). Genes: lipA (MHIR_DE00516, A0A143WV46)
  [[Fe-S] cluster scaffold protein carrying a second [4Fe-4S](2+) cluster] + N(6)-octanoyl-L-lysyl-[protein] + 2 oxidized [2Fe-2S]-[ferredoxin] + 2 S-adenosyl-L-methionine + 4 H(+) = [[Fe-S] cluster scaffold protein] + N(6)-[(R)-dihydrolipoyl]-L-lysyl-[protein] + 4 Fe(3+) + 2 hydrogen sulfide + 2 5'-deoxyadenosine + 2 L-methionine + 2 reduced [2Fe-2S]-[ferredoxin] [RHEA:16585]
